A KEGG organism pathway
Organism: Kluyveromyces lactis (Eukaryotes > Fungi > Ascomycetes > Saccharomycetes)
The steps and any description are KEGG's general ones. This genome's genes are matched to them by orthology.

Reactions
Phosphatidylcholine <=> Arachidonate. Phosphatidylcholine + H2O <=> 1-Acyl-sn-glycero-3-phosphocholine + Arachidonate (R01317, EC 3.1.1.4). Catalysed by TAG lipase / steryl ester hydrolase / phospholipase A2 / LPA acyltransferase: KLLA0_A07557g.
Leukotriene A4 => Leukotriene B4. Leukotriene A4 + H2O <=> Leukotriene B4 (R03057, EC 3.3.2.6). Catalysed by leukotriene-A4 hydrolase: KLLA0_F03883g.

The pathway described above: Arachidonic acid metabolism - Kluyveromyces lactis
KEGG pathway kla00590
Class: Metabolism > Lipid metabolism
